Flp/Tad pili in Leptolyngbya boryana IAM M-101

Genome GCF_002142475.1 (Cyanobacteriota); 1 of 12 orthologous groups present.

- TadD, Flp/Tad pilus assembly pilotin TadD, contains TPR repeats (COG5010): LBWT_RS01240 (WP_017291149.1, 657 aa), LBWT_RS11740 (WP_017288990.1, 270 aa), LBWT_RS18585 (WP_017287613.1, 779 aa), LBWT_RS20910 (WP_017287128.1, 470 aa), LBWT_RS26710 (WP_017285821.1, 297 aa), LBWT_RS26995 (WP_017285760.1, 700 aa), LBWT_RS27305 (WP_017285696.1, 690 aa), LBWT_RS30410 (WP_017291896.1, 561 aa)
Not found in this genome: CpaA (COG4960), CpaB (COG3745), CpaC (COG4964), CpaE (COG4963), CpaF (COG4962), Flp (COG3847), RcpB (COG6008), TadB (COG4965), TadC (COG2064), TadE (COG4961), TadF (COG6007)
